# 3 > 13 > 9 > 1 > 2

Organism: Solanum tuberosum
Source: MapMan bin assignment (Mercator4 v7, UniTato)

Genes assigned to this bin (1):
- Soltu.DM.09G003240

Identifier: 3.13.9.1.2
Parent bin: 3 > 13 > 9 > 1
